Lipoprotein biosynthesis (N-acyl transfer) in Acidiphilium cryptum JF-5

Class: Protein modification. Proteins placed by automatic annotation (unreviewed entries).

Member: apolipoprotein N-acyltransferase (EC 2.3.1.269). Genes: lnt (Acry_0020, A5FUG7)
  N-terminal S-1,2-diacyl-sn-glyceryl-L-cysteinyl-[lipoprotein] + a glycerophospholipid = N-acyl-S-1,2-diacyl-sn-glyceryl-L-cysteinyl-[lipoprotein] + a 2-acyl-sn-glycero-3-phospholipid + H(+) [RHEA:48228]
